Photosynthesis > photophosphorylation > photosystem II > assembly > HCF244-OHP assembly factor complex > scaffold component HCF244
Gossypium hirsutum, MapMan bin assignment (PLAZA 5.0)

Identifier: 1.1.1.3.7.1
Parent bin: Photosynthesis > photophosphorylation > photosystem II > assembly > HCF244-OHP assembly factor complex

Genes assigned to this bin (2):
- Gohir.D02G230700
- Gohir.A03G209000
